A KEGG organism pathway
Organism: Micromonas commoda (Eukaryotes > Plants > Green algae > Mamiellophyceae)
Genes are placed on KEGG's reference pathway by orthology. The organism may not use every step.

Reactions
* 2-Oxo-3-hydroxy-4-phosphobutanoate <=> O-Phospho-4-hydroxy-L-threonine. O-Phospho-4-hydroxy-L-threonine + 2-Oxoglutarate <=> 2-Oxo-3-hydroxy-4-phosphobutanoate + L-Glutamate (R05085, EC 2.6.1.52). Catalysed by phosphoserine aminotransferase: MICPUN_93571, MICPUN_95387.
* Pyridoxine phosphate => Pyridoxal phosphate. Pyridoxine phosphate + Oxygen <=> Hydrogen peroxide + Pyridoxal phosphate (R00278, EC 1.4.3.5). Catalysed by pyridoxamine 5'-phosphate oxidase: MICPUN_97336.
* D-Ribose 5-phosphate + D-Glyceraldehyde 3-phosphate + L-Glutamine => Pyridoxal phosphate. D-Ribose 5-phosphate + D-Glyceraldehyde 3-phosphate + L-Glutamine <=> Pyridoxal phosphate + L-Glutamate + 3 H2O + Orthophosphate (R10089, EC 4.3.3.6). Catalysed by pyridoxal 5'-phosphate synthase pdxS subunit: MICPUN_107893; pyridoxal 5'-phosphate synthase pdxT subunit: MICPUN_90898.
* O-Phospho-4-hydroxy-L-threonine => 4-Hydroxy-L-threonine. O-Phospho-4-hydroxy-L-threonine + H2O <=> 4-Hydroxy-L-threonine + Orthophosphate (R05086, EC 4.2.3.1). Catalysed by threonine synthase: MICPUN_60673.
* Pyridoxine <=> Pyridoxal. Pyridoxine + NADP+ <=> Pyridoxal + NADPH + H+ (R01708, EC 1.1.1.65). Catalysed by pyridoxine 4-dehydrogenase: MICPUN_102447.
* Pyridoxal => Pyridoxal phosphate. ATP + Pyridoxal <=> ADP + Pyridoxal phosphate (R00174, EC 2.7.1.35). Catalysed by pyridoxine kinase: MICPUN_96376.
* Pyridoxine <=> Pyridoxal. Pyridoxine + Oxygen <=> Pyridoxal + Hydrogen peroxide (R01711, EC 1.4.3.5). Catalysed by pyridoxamine 5'-phosphate oxidase: MICPUN_97336.
* Pyridoxine => Pyridoxine phosphate. ATP + Pyridoxine <=> ADP + Pyridoxine phosphate (R01909, EC 2.7.1.35). Catalysed by pyridoxine kinase: MICPUN_96376.
* Pyridoxamine phosphate => Pyridoxal phosphate. Pyridoxamine phosphate + H2O + Oxygen <=> Pyridoxal phosphate + Ammonia + Hydrogen peroxide (R00277, EC 1.4.3.5). Catalysed by pyridoxamine 5'-phosphate oxidase: MICPUN_97336.
* Pyridoxamine <=> Pyridoxal. Pyridoxamine + H2O + Oxygen <=> Pyridoxal + Ammonia + Hydrogen peroxide (R01710, EC 1.4.3.5). Catalysed by pyridoxamine 5'-phosphate oxidase: MICPUN_97336.
* Pyridoxamine => Pyridoxamine phosphate. ATP + Pyridoxamine <=> ADP + Pyridoxamine phosphate (R02493, EC 2.7.1.35). Catalysed by pyridoxine kinase: MICPUN_96376.

This pathway is Vitamin B6 metabolism - Micromonas commoda.
KEGG pathway mis00750
Class: Metabolism > Metabolism of cofactors and vitamins

Modules complete in this genome
* Pyridoxal phosphate biosynthesis, R5P + glyceraldehyde-3P + glutamine => pyridoxal-P (M00916)
